Organism: Stachybotrys chlorohalonatus IBT 40285. Proteins placed by automatic annotation (unreviewed entries).

Sub-pathway: 3,4-dihydroxybenzoate from 3-dehydroquinate
Step 1 of 2: 3-dehydroquinate dehydratase (EC 4.2.1.10). Genes: qutE (S40285_03928, A0A084R162)
  3-dehydroquinate = 3-dehydroshikimate + H2O [RHEA:21096]

Pathway: 3,4-dihydroxybenzoate biosynthesis (aromatic compound metabolism) in Stachybotrys chlorohalonatus IBT 40285.
